Organism: Mycolicibacterium anyangense. Proteins placed by automatic annotation (unreviewed entries).

Sub-pathway: L-seryl-tRNA(Sec) from L-serine and tRNA(Sec)
Step 1 of 1: serine--tRNA ligase (EC 6.1.1.11). Genes: serS (MANY_36540, A0A6N4WDN6)
  tRNA(Ser) + L-serine + ATP = L-seryl-tRNA(Ser) + AMP + diphosphate + H(+) [RHEA:12292]
  tRNA(Sec) + L-serine + ATP = L-seryl-tRNA(Sec) + AMP + diphosphate + H(+) [RHEA:42580]

Pathway: selenocysteinyl-tRNA(Sec) biosynthesis (aminoacyl-trna biosynthesis) in Mycolicibacterium anyangense.
